Cell cycle organisation > DNA replication > telomere replication
Trochodendron aralioides, MapMan bin assignment (PLAZA 5.0)

Identifier: 13.2.5
Parent bin: Cell cycle organisation > DNA replication
Child terms with annotated genes: Cell cycle organisation > DNA replication > telomere replication > telomerase ribonucleoprotein complex (4); Cell cycle organisation > DNA replication > telomere replication > telomere integrity maintenance complex (2); Cell cycle organisation > DNA replication > telomere replication > telomeric dsDNA-binding protein (6)

Cell cycle organisation > DNA replication > telomere replication > telomerase ribonucleoprotein complex (4):
TAR371G1103 TAR381G0774 TAR633G2667 TAR636G2328

Cell cycle organisation > DNA replication > telomere replication > telomere integrity maintenance complex (2):
- TAR362G0973
- TAR622G1184

Cell cycle organisation > DNA replication > telomere replication > telomeric dsDNA-binding protein (6):
- TAR623G1051
- TAR624G0052
- TAR626G0091
- TAR626G1279
- TAR633G1047
- TAR633G1116
